Organism: Manihot esculenta
Source: MapMan bin assignment (MapMan store resource 540)

Genes assigned to this bin (3):
- LOC110617647 (protein LONGIFOLIA 2)
- LOC110610114 (protein LONGIFOLIA 1)
- LOC110600441 (protein LONGIFOLIA 1)

MapMan bin: Cell division > cytokinesis > preprophase microtubule organization > TON1-TRM-PP2A (TTP) preprophase band formation complex > component TRM
Identifier: 13.4.1.2.2
Parent bin: Cell division > cytokinesis > preprophase microtubule organization > TON1-TRM-PP2A (TTP) preprophase band formation complex
